# Lipid metabolism > fatty acid metabolism > mitochondrial fatty acid synthase (mtFAS) system > acyl carrier protein *(mtACP)

Organism: Solanum tuberosum
Source: MapMan bin assignment (Mercator4 v7, UniTato)

Genes assigned to this bin (5):
Soltu.DM.01G029910 Soltu.DM.02G028340 Soltu.DM.03G032650 Soltu.DM.05G026930 Soltu.DM.11G000750

Identifier: 5.1.5.1
Parent bin: Lipid metabolism > fatty acid metabolism > mitochondrial fatty acid synthase (mtFAS) system
